A KEGG organism pathway
Organism: Nicotiana tomentosiformis (Eukaryotes > Plants > Eudicots > Nightshade family)
Genes are placed on KEGG's reference pathway by orthology. The organism may not use every step.

## Reaction sequence 1
(1) Palmitoyl-CoA => trans-Hexadec-2-enoyl-CoA. Palmitoyl-CoA + FAD <=> trans-Hexadec-2-enoyl-CoA + FADH2 (R01279, EC 1.3.3.6, 1.3.8.7). Catalysed by acyl-CoA oxidase: 104094681, 104114374, 104113196, 104119660; acyl-CoA dehydrogenase: 104108785.
(2) trans-Hexadec-2-enoyl-CoA <=> (S)-3-Hydroxyhexadecanoyl-CoA. (S)-3-Hydroxyhexadecanoyl-CoA <=> trans-Hexadec-2-enoyl-CoA + H2O (R04738, EC 4.2.1.17). Catalysed by enoyl-CoA hydratase: 104110431; enoyl-CoA hydratase/3-hydroxyacyl-CoA dehydrogenase: 104098969, 104102803, 104115085, 104114113, 104091880.
(3) (S)-3-Hydroxyhexadecanoyl-CoA <=> 3-Oxopalmitoyl-CoA. (S)-3-Hydroxyhexadecanoyl-CoA + NAD+ <=> 3-Oxopalmitoyl-CoA + NADH + H+ (R04737, EC 1.1.1.211, 1.1.1.35). Catalysed by enoyl-CoA hydratase/3-hydroxyacyl-CoA dehydrogenase: 104098969, 104102803, 104115085, 104114113, 104091880.
(4) 3-Oxopalmitoyl-CoA <=> Tetradecanoyl-CoA + Acetyl-CoA. Tetradecanoyl-CoA + Acetyl-CoA <=> CoA + 3-Oxopalmitoyl-CoA (R03991, EC 2.3.1.16). Catalysed by acetyl-CoA acyltransferase 1: 104111750, 104119786.
(5) Tetradecanoyl-CoA => trans-Tetradec-2-enoyl-CoA. Tetradecanoyl-CoA + FAD <=> trans-Tetradec-2-enoyl-CoA + FADH2 (R03990, EC 1.3.3.6, 1.3.8.7). Catalysed by acyl-CoA oxidase: 104094681, 104114374, 104113196, 104119660; acyl-CoA dehydrogenase: 104108785.
(6) trans-Tetradec-2-enoyl-CoA <=> (S)-3-Hydroxytetradecanoyl-CoA. (S)-3-Hydroxytetradecanoyl-CoA <=> trans-Tetradec-2-enoyl-CoA + H2O (R04740, EC 4.2.1.17). Catalysed by enoyl-CoA hydratase: 104110431; enoyl-CoA hydratase/3-hydroxyacyl-CoA dehydrogenase: 104098969, 104102803, 104115085, 104114113, 104091880.
(7) (S)-3-Hydroxytetradecanoyl-CoA <=> 3-Oxotetradecanoyl-CoA. (S)-3-Hydroxytetradecanoyl-CoA + NAD+ <=> 3-Oxotetradecanoyl-CoA + NADH (R04739, EC 1.1.1.211, 1.1.1.35). Catalysed by enoyl-CoA hydratase/3-hydroxyacyl-CoA dehydrogenase: 104098969, 104102803, 104115085, 104114113, 104091880.
(8) 3-Oxotetradecanoyl-CoA <=> Lauroyl-CoA + Acetyl-CoA. Lauroyl-CoA + Acetyl-CoA <=> CoA + 3-Oxotetradecanoyl-CoA (R03858, EC 2.3.1.16). Catalysed by acetyl-CoA acyltransferase 1: 104111750, 104119786.
(9) Lauroyl-CoA => 2-trans-Dodecenoyl-CoA. Lauroyl-CoA + FAD <=> 2-trans-Dodecenoyl-CoA + FADH2 (R03857, EC 1.3.3.6, 1.3.8.7). Catalysed by acyl-CoA oxidase: 104094681, 104114374, 104113196, 104119660; acyl-CoA dehydrogenase: 104108785.
(10) 2-trans-Dodecenoyl-CoA <=> (S)-3-Hydroxydodecanoyl-CoA. (S)-3-Hydroxydodecanoyl-CoA <=> 2-trans-Dodecenoyl-CoA + H2O (R04170, EC 4.2.1.17). Catalysed by enoyl-CoA hydratase: 104110431; enoyl-CoA hydratase/3-hydroxyacyl-CoA dehydrogenase: 104098969, 104102803, 104115085, 104114113, 104091880.
(11) (S)-3-Hydroxydodecanoyl-CoA <=> 3-Oxododecanoyl-CoA. (S)-3-Hydroxydodecanoyl-CoA + NAD+ <=> 3-Oxododecanoyl-CoA + NADH + H+ (R04741, EC 1.1.1.211, 1.1.1.35). Catalysed by enoyl-CoA hydratase/3-hydroxyacyl-CoA dehydrogenase: 104098969, 104102803, 104115085, 104114113, 104091880.
(12) 3-Oxododecanoyl-CoA <=> Decanoyl-CoA + Acetyl-CoA. Decanoyl-CoA + Acetyl-CoA <=> CoA + 3-Oxododecanoyl-CoA (R04742, EC 2.3.1.16). Catalysed by acetyl-CoA acyltransferase 1: 104111750, 104119786.
(13) Decanoyl-CoA => trans-Dec-2-enoyl-CoA. Decanoyl-CoA + FAD <=> trans-Dec-2-enoyl-CoA + FADH2 (R04754, EC 1.3.3.6, 1.3.8.7). Catalysed by acyl-CoA oxidase: 104094681, 104114374, 104113196, 104119660; acyl-CoA dehydrogenase: 104108785.
(14) trans-Dec-2-enoyl-CoA <=> (S)-Hydroxydecanoyl-CoA. (S)-Hydroxydecanoyl-CoA <=> trans-Dec-2-enoyl-CoA + H2O (R04744, EC 4.2.1.17). Catalysed by enoyl-CoA hydratase: 104110431; enoyl-CoA hydratase/3-hydroxyacyl-CoA dehydrogenase: 104098969, 104102803, 104115085, 104114113, 104091880.
(15) (S)-Hydroxydecanoyl-CoA <=> 3-Oxodecanoyl-CoA. (S)-Hydroxydecanoyl-CoA + NAD+ <=> 3-Oxodecanoyl-CoA + NADH + H+ (R04743, EC 1.1.1.211, 1.1.1.35). Catalysed by enoyl-CoA hydratase/3-hydroxyacyl-CoA dehydrogenase: 104098969, 104102803, 104115085, 104114113, 104091880.
(16) 3-Oxodecanoyl-CoA <=> Octanoyl-CoA + Acetyl-CoA. Octanoyl-CoA + Acetyl-CoA <=> CoA + 3-Oxodecanoyl-CoA (R03778, EC 2.3.1.16). Catalysed by acetyl-CoA acyltransferase 1: 104111750, 104119786.
(17) Octanoyl-CoA => trans-Oct-2-enoyl-CoA. Octanoyl-CoA + FAD <=> trans-Oct-2-enoyl-CoA + FADH2 (R03777, EC 1.3.3.6, 1.3.8.7). Catalysed by acyl-CoA oxidase: 104094681, 104114374, 104113196, 104119660; acyl-CoA dehydrogenase: 104108785.
(18) trans-Oct-2-enoyl-CoA <=> (S)-3-Hydroxyoctanoyl-CoA. (S)-3-Hydroxyoctanoyl-CoA <=> trans-Oct-2-enoyl-CoA + H2O (R04746, EC 4.2.1.17). Catalysed by enoyl-CoA hydratase: 104110431; enoyl-CoA hydratase/3-hydroxyacyl-CoA dehydrogenase: 104098969, 104102803, 104115085, 104114113, 104091880.
(19) (S)-3-Hydroxyoctanoyl-CoA <=> 3-Oxooctanoyl-CoA. (S)-3-Hydroxyoctanoyl-CoA + NAD+ <=> 3-Oxooctanoyl-CoA + NADH + H+ (R04745, EC 1.1.1.211, 1.1.1.35). Catalysed by enoyl-CoA hydratase/3-hydroxyacyl-CoA dehydrogenase: 104098969, 104102803, 104115085, 104114113, 104091880.
(20) 3-Oxooctanoyl-CoA <=> Hexanoyl-CoA + Acetyl-CoA. Hexanoyl-CoA + Acetyl-CoA <=> CoA + 3-Oxooctanoyl-CoA (R04747, EC 2.3.1.16). Catalysed by acetyl-CoA acyltransferase 1: 104111750, 104119786.
(21) Hexanoyl-CoA => trans-Hex-2-enoyl-CoA. Hexanoyl-CoA + FAD <=> trans-Hex-2-enoyl-CoA + FADH2 (R04751, EC 1.3.3.6, 1.3.8.7). Catalysed by acyl-CoA oxidase: 104094681, 104114374, 104113196, 104119660; acyl-CoA dehydrogenase: 104108785.
(22) trans-Hex-2-enoyl-CoA <=> (S)-Hydroxyhexanoyl-CoA. (S)-Hydroxyhexanoyl-CoA <=> trans-Hex-2-enoyl-CoA + H2O (R04749, EC 4.2.1.17). Catalysed by enoyl-CoA hydratase: 104110431; enoyl-CoA hydratase/3-hydroxyacyl-CoA dehydrogenase: 104098969, 104102803, 104115085, 104114113, 104091880.
(23) (S)-Hydroxyhexanoyl-CoA <=> 3-Oxohexanoyl-CoA. (S)-Hydroxyhexanoyl-CoA + NAD+ <=> 3-Oxohexanoyl-CoA + NADH + H+ (R04748, EC 1.1.1.211, 1.1.1.35). Catalysed by enoyl-CoA hydratase/3-hydroxyacyl-CoA dehydrogenase: 104098969, 104102803, 104115085, 104114113, 104091880.
(24) 3-Oxohexanoyl-CoA <=> Butanoyl-CoA + Acetyl-CoA. Acetyl-CoA + Butanoyl-CoA <=> CoA + 3-Oxohexanoyl-CoA (R01177, EC 2.3.1.16, 2.3.1.9). Catalysed by acetyl-CoA C-acetyltransferase: 104102452, 104088023; acetyl-CoA acyltransferase 1: 104111750, 104119786.
(25) Butanoyl-CoA => Crotonoyl-CoA. Butanoyl-CoA + FAD <=> FADH2 + Crotonoyl-CoA (R01175, EC 1.3.3.6, 1.3.8.7). Catalysed by acyl-CoA oxidase: 104094681, 104114374, 104113196, 104119660; acyl-CoA dehydrogenase: 104108785.
(26) Crotonoyl-CoA <=> (S)-3-Hydroxybutanoyl-CoA. (S)-3-Hydroxybutanoyl-CoA <=> Crotonoyl-CoA + H2O (R03026, EC 4.2.1.17). Catalysed by enoyl-CoA hydratase: 104110431; enoyl-CoA hydratase/3-hydroxyacyl-CoA dehydrogenase: 104098969, 104102803, 104115085, 104114113, 104091880.
(27) (S)-3-Hydroxybutanoyl-CoA <=> Acetoacetyl-CoA. (S)-3-Hydroxybutanoyl-CoA + NAD+ <=> Acetoacetyl-CoA + NADH + H+ (R01975, EC 1.1.1.35). Catalysed by enoyl-CoA hydratase/3-hydroxyacyl-CoA dehydrogenase: 104098969, 104102803, 104115085, 104114113, 104091880.
(28) Acetoacetyl-CoA <=> Acetyl-CoA. 2 Acetyl-CoA <=> CoA + Acetoacetyl-CoA (R00238, EC 2.3.1.16, 2.3.1.9). Catalysed by acetyl-CoA C-acetyltransferase: 104102452, 104088023; acetyl-CoA acyltransferase 1: 104111750, 104119786.

## Further reactions
- Hexadecanoic acid <=> Palmitoyl-CoA. ATP + Hexadecanoic acid + CoA <=> AMP + Palmitoyl-CoA + Diphosphate (R01280, EC 6.2.1.3). Catalysed by long-chain-fatty-acid---CoA ligase: 104086785, 104116811, 104110776, 104110787, 104120182, 104118212, 104089529, 104104670, 104086044, 104111097.
- cis,cis-3,6-Dodecadienoyl-CoA <=> trans,cis-Lauro-2,6-dienoyl-CoA (R04756, EC 5.3.3.8). Catalysed by Delta3-Delta2-enoyl-CoA isomerase: 104084674, 104096706.
- Primary alcohol <=> Aldehyde. Primary alcohol + NAD+ <=> Aldehyde + NADH + H+ (R00623, EC 1.1.1.1). Catalysed by alcohol dehydrogenase: 104101051, 104116335; S-(hydroxymethyl)glutathione dehydrogenase / alcohol dehydrogenase: 104100122, 104119691, 104106353, 104118260; alcohol dehydrogenase class-P: 104115832, 104090195.
- Aldehyde <=> Fatty acid. Aldehyde + NAD+ + H2O <=> Fatty acid + NADH + H+ (R00631, EC 1.2.1.3). Catalysed by aldehyde dehydrogenase (NAD+): 104109643, 104095555, 104087371, 104089966, 104105620; aldehyde dehydrogenase family 7 member A1: 104107938.
- Fatty acid => omega-Hydroxy fatty acid. Fatty acid + Oxygen + [Reduced NADPH---hemoprotein reductase] <=> omega-Hydroxy fatty acid + [Oxidized NADPH---hemoprotein reductase] + H2O (R01348, EC 1.14.14.80). Catalysed by long-chain fatty acid omega-monooxygenase: 104120792; long-chain fatty acid omega-monooxygenase: 104119599.

Name of this pathway: Fatty acid degradation - Nicotiana tomentosiformis
KEGG pathway nto00071
Class: Metabolism > Lipid metabolism

## Modules complete in this genome
- beta-Oxidation, acyl-CoA synthesis (M00086)
- beta-Oxidation (M00087)
